Organism: Fundicoccus culcitae DM20194951, genome GCF_024661895.1 (Bacilli); 1 of 33 orthologous groups of one pathway present.

- Rpl7Ae, Ribosomal protein L7Ae (RNA K-turn-binding protein) (COG1358): NRE15_RS02945 (WP_313794127.1, 101 aa)
Not found in this genome: RPP1A (COG2058), RPL13 (COG4352), RPL14A (COG2163), RPL15A (COG1632), RPL18A (COG1727), RPL19A (COG2147), RPL20A (COG2157), RPL21A (COG2139), RPL24A (COG2075), RPL30E (COG1911), RPL31A (COG2097), Rpl32e (COG1717), RPL34A (COG2174), Rpl35A (COG2451), RPL43A (COG1997), RPL37A (COG2126), RPL39 (COG2167), RPL40A (COG1552), RPL42A (COG1631), RPS3A (COG1890), RPS4A (COG1471), RPS6A (COG2125), RPS8A (COG2007), RPS17A (COG1383), RPS19A (COG2238), RPS24A (COG2004), RPS25 (COG4901), RPS26B (COG4830), RPS27ae (COG1998), RPS27A (COG2051), RPS28A (COG2053), RPS30 (COG4919)

Pathway or system: Archaeal ribosomal proteins.
